MapMan bin: Carbohydrate metabolism > starch metabolism > biosynthesis > starch synthase activities > starch synthase (SSII)
Species: Capsicum annuum
Database: MapMan bin assignment (PLAZA 5.0)
Identifier: 3.2.2.4.2
Parent bin: Carbohydrate metabolism > starch metabolism > biosynthesis > starch synthase activities

Genes assigned to this bin (1):
- CAN.G206.155
